Terpenoid backbone biosynthesis - Dinoroseobacter shibae
KEGG pathway dsh00900
Organism: Dinoroseobacter shibae (Prokaryotes > Bacteria > Alphaproteobacteria > Dinoroseobacter)
Genes are placed on KEGG's reference pathway by orthology. The organism may not use every step.
Class: Metabolism > Metabolism of terpenoids and polyketides

Terpenoids, also known as isoprenoids, are a large class of natural products consisting of isoprene (C5) units. There are two biosynthetic pathways, the mevalonate pathway and the non-mevalonate pathway or the MEP/DOXP pathway, for the terpenoid building blocks: isopentenyl diphosphate (IPP) and dimethylallyl diphosphate (DMAPP). The action of prenyltransferases then generates higher-order building blocks: geranyl diphosphate (GPP), farsenyl diphosphate (FPP), and geranylgeranyl diphosphate (GGPP), which are the precursors of monoterpenoids (C10), sesquiterpenoids (C15), and diterpenoids (C20), respectively. Condensation of these building blocks gives rise to the precursors of sterols (C30) and carotenoids (C40). The MEP/DOXP pathway is absent in higher animals and fungi, but in green plants the MEP/DOXP and mevalonate pathways co-exist in separate cellular compartments. The MEP/DOXP pathway, operating in the plastids, is responsible for the formation of essential oil monoterpenes and linalyl acetate, some sesquiterpenes, diterpenes, and carotenoids and phytol. The mevalonate pathway, operating in the cytosol, gives rise to triterpenes, sterols, and most sesquiterpenes.

C5 isoprenoid biosynthesis, non-mevalonate pathway (module M00096, complete in this genome):
1. D-Glyceraldehyde 3-phosphate + Pyruvate <=> 1-Deoxy-D-xylulose 5-phosphate. Pyruvate + D-Glyceraldehyde 3-phosphate <=> 1-Deoxy-D-xylulose 5-phosphate + CO2 (R05636, EC 2.2.1.7). Catalysed by 1-deoxy-D-xylulose-5-phosphate synthase: dxs1 (Dshi_3294), dxs2 (Dshi_3526).
2. 1-Deoxy-D-xylulose 5-phosphate => 2-C-Methyl-D-erythritol 4-phosphate. 2-C-Methyl-D-erythritol 4-phosphate + NADP+ <=> 1-Deoxy-D-xylulose 5-phosphate + NADPH + H+ (R05688, EC 1.1.1.267). Catalysed by 1-deoxy-D-xylulose-5-phosphate reductoisomerase: dxr (Dshi_1497).
3. 2-C-Methyl-D-erythritol 4-phosphate => 4-(Cytidine 5'-diphospho)-2-C-methyl-D-erythritol. 2-C-Methyl-D-erythritol 4-phosphate + CTP <=> 4-(Cytidine 5'-diphospho)-2-C-methyl-D-erythritol + Diphosphate (R05633, EC 2.7.7.60). Catalysed by 2-C-methyl-D-erythritol 4-phosphate cytidylyltransferase / 2-C-methyl-D-erythritol 2,4-cyclodiphosphate synthase: ispDF (Dshi_1577).
4. 4-(Cytidine 5'-diphospho)-2-C-methyl-D-erythritol => 2-Phospho-4-(cytidine 5'-diphospho)-2-C-methyl-D-erythritol. 4-(Cytidine 5'-diphospho)-2-C-methyl-D-erythritol + ATP <=> 2-Phospho-4-(cytidine 5'-diphospho)-2-C-methyl-D-erythritol + ADP (R05634, EC 2.7.1.148). Catalysed by 4-diphosphocytidyl-2-C-methyl-D-erythritol kinase: ispE (Dshi_3073).
5. 2-Phospho-4-(cytidine 5'-diphospho)-2-C-methyl-D-erythritol => 2-C-Methyl-D-erythritol 2,4-cyclodiphosphate. 2-Phospho-4-(cytidine 5'-diphospho)-2-C-methyl-D-erythritol <=> 2-C-Methyl-D-erythritol 2,4-cyclodiphosphate + CMP (R05637, EC 4.6.1.12). Catalysed by 2-C-methyl-D-erythritol 4-phosphate cytidylyltransferase / 2-C-methyl-D-erythritol 2,4-cyclodiphosphate synthase: ispDF.
6. 2-C-Methyl-D-erythritol 2,4-cyclodiphosphate => 1-Hydroxy-2-methyl-2-butenyl 4-diphosphate. 2-C-Methyl-D-erythritol 2,4-cyclodiphosphate + 2 Reduced ferredoxin <=> 1-Hydroxy-2-methyl-2-butenyl 4-diphosphate + H2O + 2 Oxidized ferredoxin (R08689, EC 1.17.7.1). Catalysed by (E)-4-hydroxy-3-methylbut-2-enyl-diphosphate synthase: ispG (Dshi_1184). Alternatively: 1-Hydroxy-2-methyl-2-butenyl 4-diphosphate + H2O + Oxidized flavodoxin <=> 2-C-Methyl-D-erythritol 2,4-cyclodiphosphate + Reduced flavodoxin (R10859, EC 1.17.7.3). Catalysed by (E)-4-hydroxy-3-methylbut-2-enyl-diphosphate synthase: ispG.
7. 1-Hydroxy-2-methyl-2-butenyl 4-diphosphate => Isopentenyl diphosphate. 1-Hydroxy-2-methyl-2-butenyl 4-diphosphate + 2 Reduced ferredoxin + 2 H+ <=> Isopentenyl diphosphate + 2 Oxidized ferredoxin + H2O (R05884, EC 1.17.7.4). Catalysed by 4-hydroxy-3-methylbut-2-en-1-yl diphosphate reductase: lytB (Dshi_0188).
8. Isopentenyl diphosphate <=> Dimethylallyl diphosphate (R01123, EC 5.3.3.2). Catalysed by isopentenyl-diphosphate Delta-isomerase: idi (Dshi_3527).

C10-C20 isoprenoid biosynthesis, bacteria (module M00364, complete in this genome):
1. Dimethylallyl diphosphate + Isopentenyl diphosphate => Geranyl diphosphate. Dimethylallyl diphosphate + Isopentenyl diphosphate <=> Diphosphate + Geranyl diphosphate (R01658, EC 2.5.1.1). Catalysed by farnesyl diphosphate synthase: ispA (Dshi_3295); geranylgeranyl diphosphate synthase, type II: crtE (Dshi_3514).
2. Geranyl diphosphate + Isopentenyl diphosphate => trans,trans-Farnesyl diphosphate. Geranyl diphosphate + Isopentenyl diphosphate <=> Diphosphate + trans,trans-Farnesyl diphosphate (R02003, EC 2.5.1.10). Catalysed by farnesyl diphosphate synthase: ispA; geranylgeranyl diphosphate synthase, type II: crtE.
3. trans,trans-Farnesyl diphosphate + Isopentenyl diphosphate => Geranylgeranyl diphosphate. trans,trans-Farnesyl diphosphate + Isopentenyl diphosphate <=> Diphosphate + Geranylgeranyl diphosphate (R02061, EC 2.5.1.29). Catalysed by geranylgeranyl diphosphate synthase, type II: crtE.

Further reactions:
* Acetyl-CoA <=> Acetoacetyl-CoA. 2 Acetyl-CoA <=> CoA + Acetoacetyl-CoA (R00238, EC 2.3.1.9). Catalysed by acetyl-CoA C-acetyltransferase: atoB (Dshi_3066), bktB (Dshi_3331), thlA (Dshi_0074), fadA (Dshi_0836).
* trans-Anhydromevalonate 5-phosphate => Isopentenyl phosphate. trans-Anhydromevalonate 5-phosphate <=> Isopentenyl phosphate + CO2 (R12895, EC 4.1.1.126). Catalysed by flavin prenyltransferase: Dshi_3714.
* 1-Hydroxy-2-methyl-2-butenyl 4-diphosphate => Dimethylallyl diphosphate. Dimethylallyl diphosphate + 2 Oxidized ferredoxin + H2O <=> 1-Hydroxy-2-methyl-2-butenyl 4-diphosphate + 2 Reduced ferredoxin + 2 H+ (R08210, EC 1.17.7.4). Catalysed by 4-hydroxy-3-methylbut-2-en-1-yl diphosphate reductase: lytB.
* trans,trans-Farnesyl diphosphate => di-trans,poly-cis-Undecaprenyl diphosphate. trans,trans-Farnesyl diphosphate + 8 Isopentenyl diphosphate <=> di-trans,poly-cis-Undecaprenyl diphosphate + 8 Diphosphate (R06447, EC 2.5.1.31). Catalysed by undecaprenyl diphosphate synthase: uppS (Dshi_1495).
* trans,trans-Farnesyl diphosphate => all-trans-Octaprenyl diphosphate. trans,trans-Farnesyl diphosphate + 5 Isopentenyl diphosphate <=> all-trans-Octaprenyl diphosphate + 5 Diphosphate (R09248, EC 2.5.1.90). Catalysed by octaprenyl-diphosphate synthase: ispB (Dshi_3072).
* Geranylgeranyl diphosphate => Phytyl diphosphate. Geranylgeranyl diphosphate + 3 H+ + 3 NADPH <=> Phytyl diphosphate + 3 NADP+ (R02063, EC 1.3.1.83). Catalysed by geranylgeranyl diphosphate/geranylgeranyl-bacteriochlorophyllide a reductase: bchP (Dshi_3528).

Compounds on the reference map, across all species:
Pyruvate; Acetyl-CoA; D-Glyceraldehyde 3-phosphate; Isopentenyl diphosphate; Dimethylallyl diphosphate; Acetoacetyl-CoA; Geranyl diphosphate; Geranylgeranyl diphosphate; (S)-3-Hydroxy-3-methylglutaryl-CoA; (R)-Mevalonate; trans,trans-Farnesyl diphosphate; (R)-5-Phosphomevalonate; (2E,6E)-Farnesol; (R)-5-Diphosphomevalonate; all-trans-Hexaprenyl diphosphate; cis-1,4-Polyisoprene; 2-trans,6-trans-Farnesal; all-trans-Nonaprenyl diphosphate; all-trans-Octaprenyl diphosphate; all-trans-Heptaprenyl diphosphate; Protein C-terminal S-farnesyl-L-cysteine; di-trans,poly-cis-Undecaprenyl diphosphate; Protein C-terminal S-farnesyl-L-cysteine methyl ester; Phytyl diphosphate; ditrans,polycis-Polyprenyl diphosphate; Polyprenol; 2-C-Methyl-D-erythritol 4-phosphate; 4-(Cytidine 5'-diphospho)-2-C-methyl-D-erythritol; 2-Phospho-4-(cytidine 5'-diphospho)-2-C-methyl-D-erythritol; 1-Deoxy-D-xylulose 5-phosphate; 2-C-Methyl-D-erythritol 2,4-cyclodiphosphate; 1-Hydroxy-2-methyl-2-butenyl 4-diphosphate; Isoprene; 2-cis,6-trans-Farnesyl diphosphate; all-trans-Decaprenyl diphosphate; trans,octacis-Decaprenyl diphosphate; Farnesylcysteine; 2-cis,6-cis-Farnesyl diphosphate; tritrans,heptacis-Undecaprenyl diphosphate; trans,polycis-Polyprenyl diphosphate; S-Farnesyl protein; trans,trans-Farnesyl phosphate; Isopentenyl phosphate; (R)-Mevalonate 3-phosphate; (R)-Mevalonate 3,5-bisphosphate; trans-Anhydromevalonate 5-phosphate

Modules complete in this genome:
* C10-C20 isoprenoid biosynthesis, bacteria (M00364)
* C5 isoprenoid biosynthesis, non-mevalonate pathway (M00096)

Related pathways:
* Glycolysis / Gluconeogenesis; Ubiquinone and other terpenoid-quinone biosynthesis; Cysteine and methionine metabolism; Carotenoid biosynthesis
